# Cobalamin transport and metabolism - Pseudomonas ogarae SWRI108
KEGG pathway pza04980
Organism: Pseudomonas ogarae SWRI108 (Prokaryotes > Bacteria > other Gammaproteobacteria > Pseudomonas)
Projected from a reference pathway through KEGG orthologs, so not all of it need apply to this organism.
Class: Organismal Systems > Digestive system

[Interactions and regulation (reference wiring, genes placed by orthology)]
  HU749_023520 [MMAB] activates Cob(II)alamin by binding.

[Genes]
  HU749_023520: cob(I)yrinic acid a,c-diamide adenosyltransferase [K00798; EC 2.5.1.17]
  metH (HU749_011525): methionine synthase [K00548; EC 2.1.1.13]
